Chaetoceros_gracilis (zimmermann-kogadeeva-group/Practical_Metabolic_modelling): Fatty acid biosynthesis, mitochondria
Organism: Chaetoceros neogracilis
9 reactions and 2 genes.
The model file names no subsystems; reactions are grouped by the subsystem or pathway that their identifiers have in BiGG, VMH, KEGG or MetaCyc, so a group may be only a fragment of its pathway.

reaction | equation | compartment | EC | gene rule | PMID
EAR40_m: Enoyl-[acyl-carrier-protein] reductase (NADH) (C4:0 forming)(mitochondrial) | But-2-enoyl-[acyl-carrier protein] + H+ + NADH => Butyryl-ACP (n-C4:0ACP) + NAD+ | cytosol | - | g11556_t1 | -
EAR60_m: Enoyl-[acyl-carrier-protein] reductase (NADH) (C6:0 forming)(mitochondrial) | H+ + NADH + Trans-Hex-2-enoyl-[acyl-carrier protein] => Hexanoyl-ACP (n-C6:0ACP) + NAD+ | cytosol | - | g11556_t1 | -
3OAS80_m: 3-oxoacyl-[acyl-carrier-protein] synthase (C8:0 forming)(mitochondrial) | H+ + Hexanoyl-ACP (n-C6:0ACP) + Malonyl-[acyl-carrier protein] => 3-Oxooctanoyl-[acyl-carrier protein] + ACP + CO2 | cytosol | 2.3.1.86 | g5701_t1 | -
EAR80_m: Enoyl-[acyl-carrier-protein] reductase (NADH) (C8:0 forming)(mitochondrial) | H+ + NADH + Trans-Oct-2-enoyl-[acyl-carrier protein] => NAD+ + Octanoyl-ACP (n-C8:0ACP) | cytosol | - | g11556_t1 | -
3OAS100_m: 3-oxoacyl-[acyl-carrier-protein] synthase (C10:0 forming)(mitochondrial) | H+ + Malonyl-[acyl-carrier protein] + Octanoyl-ACP (n-C8:0ACP) => 3-Oxodecanoyl-[acyl-carrier protein] + ACP + CO2 | cytosol | 2.3.1.86 | g5701_t1 | -
EAR100_m: Enoyl-[acyl-carrier-protein] reductase (NADH) (C10:0 forming)(mitochondrial) | H+ + NADH + Trans-Dec-2-enoyl-[acyl-carrier protein] => Decanoyl-ACP (n-C10:0ACP) + NAD+ | cytosol | - | g11556_t1 | -
EAR120_m: Enoyl-[acyl-carrier-protein] reductase (NADH) (C12:0 forming)(mitochondrial) | H+ + NADH + Trans-Dodec-2-enoyl-[acyl-carrier protein] => Dodecanoyl-ACP (n-C12:0ACP) + NAD+ | cytosol | - | g11556_t1 | -
3OAR140_m: 3-oxoacyl-[acyl-carrier-protein] reductase (C14:0 forming)(mitochondrial) | 3-Oxotetradecanoyl-[acyl-carrier protein] + H+ + NADPH => (R)-3-Hydroxytetradecanoyl-[acyl-carrier protein] + NADP+ | cytosol | 1.1.1.100, 2.3.1.-, 2.3.1.85 | - | -
EAR160_m: Enoyl-[acyl-carrier-protein] reductase (NADH) (C16:0 forming)(mitochondrial) | H+ + NADH + Trans-Hexadec-2-enoyl-[acyl-carrier protein] => NAD+ + Palmitoyl-ACP (n-C16:0ACP) | cytosol | - | g11556_t1 | -

Genes: g11556_t1, g5701_t1